A KEGG organism pathway
Organism: Camelina sativa (false flax) (Eukaryotes > Plants > Eudicots > Mustard family)
Derived from the reference map by orthology, which does not show that the pathway is active here.

## Genes
- 104748165: ABC transporter C family member 7-like [K05665; EC 7.6.2.3]
- 104781864: ABC transporter C family member 2-like [K05665; EC 7.6.2.3]
- 104786090: ABC transporter C family member 2-like [K05665; EC 7.6.2.3]
- 104792222: ABC transporter C family member 2 [K05665; EC 7.6.2.3]
- 104720954: nucleobase-ascorbate transporter 11 [K14611]
- 104729357: nucleobase-ascorbate transporter 11-like [K14611]
- 104709999: LIMR family protein At5g01460-like [K14617]
- 104734156: LIMR family protein At5g01460-like [K14617]
- 104745049: LIMR family protein At3g08930-like [K14617]
- 104746843: LIMR family protein At3g08930-like [K14617]
- 104764583: LIMR family protein At3g08930 [K14617]

Name of this pathway: Vitamin digestion and absorption - Camelina sativa (false flax)
KEGG pathway csat04977
Class: Organismal Systems > Digestive system

Vitamins are a diverse and chemically unrelated group of organic substances that share a common feature of being essential for normal health and well-being. They catalyze numerous biochemical reactions. Because humans and other mammals cannot synthesize these compounds (except for some synthesis of niacin), they must obtain them from exogenous sources via intestinal absorption. Vitamins are classified based on their solubility in water or fat. Most of the water-soluble vitamins are transported across the small intestinal membrane by carrier-mediated mechanisms, but vitamin B12, cobalamin, is transported by a receptor-mediated mechanism. Intestinal absorption of fat-soluble vitamins requires all of the processes needed for fat absorption. After digestion, these vitamins and the products of pancreatic hydrolysis of triglycerides (TG) are emulsified by bile salts to form mixed micelles which are taken up by intestinal enterocytes and incorporated into chylomicrons (CM). CM are then secreted into the lymphatic system, and finally moves into the plasma.
